# Nicotinate and nicotinamide metabolism - Campylobacter ureolyticus
KEGG pathway cure00760
Organism: Campylobacter ureolyticus (Prokaryotes > Bacteria > Campylobacterota > Campylobacter)
The steps and any description are KEGG's general ones. This genome's genes are matched to them by orthology.
Class: Metabolism > Metabolism of cofactors and vitamins

[Reactions]
Nicotinate D-ribonucleotide <=> Deamino-NAD+. ATP + Nicotinate D-ribonucleotide <=> Diphosphate + Deamino-NAD+ (R03005, EC 2.7.7.18). Catalysed by nicotinate-nucleotide adenylyltransferase: nadD_rsfS (CUREO_1389).
Deamino-NAD+ => NAD+. ATP + Deamino-NAD+ + Ammonia <=> AMP + Diphosphate + NAD+ (R00189, EC 6.3.1.5). Catalysed by NAD+ synthase: nadE (CUREO_1005).
Nicotinate D-ribonucleotide <=> Nicotinate. Nicotinate D-ribonucleotide + Diphosphate + ADP + Orthophosphate <=> Nicotinate + 5-Phospho-alpha-D-ribose 1-diphosphate + ATP + H2O + H+ (R01724, EC 6.3.4.21). Catalysed by nicotinate phosphoribosyltransferase: pncBI (CUREO_0233).
Nicotinate D-ribonucleotide => Nicotinate D-ribonucleoside. Nicotinate D-ribonucleotide + H2O <=> Nicotinate D-ribonucleoside + Orthophosphate (R03346, EC 3.1.3.5). Catalysed by 5'/3'-nucleotidase: surE (CUREO_1584).
Nicotinamide D-ribonucleotide <=> NAD+. ATP + Nicotinamide D-ribonucleotide <=> Diphosphate + NAD+ (R00137, EC 2.7.7.18). Catalysed by nicotinate-nucleotide adenylyltransferase: nadD_rsfS.
NAD+ => NADP+. ATP + NAD+ <=> ADP + NADP+ (R00104, EC 2.7.1.23). Catalysed by NAD+ kinase: ppnK (CUREO_0933).
Nicotinamide D-ribonucleotide => Nicotinate D-ribonucleotide. Nicotinamide D-ribonucleotide + H2O <=> Nicotinate D-ribonucleotide + Ammonia (R02322, EC 3.5.1.42). Catalysed by nicotinamide-nucleotide amidase: cinA (CUREO_0298).
Nicotinamide D-ribonucleotide => Nicotinamide-beta-riboside. Nicotinamide D-ribonucleotide + H2O <=> Nicotinamide-beta-riboside + Orthophosphate (R02323, EC 3.1.3.5). Catalysed by 5'/3'-nucleotidase: surE.
